Transport, Outer Membrane in Colwellia psychrerythraea 34H 34H BAA 681
Subsystem of EMBL GEMs Colwellia psychrerythraea 34H 34H BAA 681, a genome-scale metabolic model of Colwellia psychrerythraea 34H 34H BAA 681. It holds 28 reactions and 18 genes.
The model file names no subsystems; reactions are grouped by the subsystem or pathway that their identifiers have in BiGG, VMH, KEGG or MetaCyc, so a group may be only a fragment of its pathway.

reaction | equation | compartment | EC | gene rule | PMID
3-methylbutanoic acid transport via diffusion (extracellular to periplasm) | 3-Methylbutanoic acid [extracellular space] <-> 3-Methylbutanoic acid [periplasm] | several | - | WP_011044728.1 or WP_011045755.1 | -
3OXOADPt LPAREN ex RPAREN | 3-Oxoadipate [extracellular space] <-> 3-Oxoadipate [periplasm] | several | - | - | -
Arsenate transporter (extracellular to periplasm) | Arsenate [extracellular space] <-> Arsenate [periplasm] | several | - | WP_011044728.1 or WP_011045755.1 | -
Chloramphenicol transport via TolC system | Chloramphenicol [periplasm] + H+ [periplasm] -> H+ [cytosol] + Chloramphenicol [extracellular space] | several | - | (WP_011042192.1 and WP_011042193.1 and WP_011044913.1) or (WP_011042192.1 and WP_011042372.1 and WP_011044913.1) | -
Fatty acid (dodecanoate) transport via facilitated irreversible diffusion (extracellular to periplasm) | Dodecanoate (n-C12:0) [extracellular space] -> Dodecanoate (n-C12:0) [periplasm] | several | - | WP_011041548.1 | -
Doxorubicin transport via TolC system | Doxorubicin [periplasm] + H+ [periplasm] -> H+ [cytosol] + Doxorubicin [extracellular space] | several | - | (WP_011042192.1 and WP_011042193.1 and WP_011044913.1) or (WP_011042192.1 and WP_011042372.1 and WP_011044913.1) | -
Fe-enterobactin transport via ton system (extracellular) | Fe-enterobactin [extracellular space] + H+ [periplasm] -> H+ [cytosol] + Fe-enterobactin [periplasm] | several | - | (WP_011042560.1 and WP_011042561.1 and WP_011045113.1) or (WP_011042540.1 and WP_011042560.1 and WP_011042561.1 and WP_011044505.1) or (WP_011042540.1 and WP_011042561.1 and WP_011042677.1 and WP_011044505.1) or (WP_011042540.1 and WP_011042561.1 and WP_011042677.1 and WP_011044716.1) or (WP_011042561.1 and WP_011042677.1 and WP_011044505.1 and WP_041736993.1) or (WP_011042561.1 and WP_011042677.1 and WP_011044716.1 and WP_041736993.1) | -
Fusidic acid transport via TolC system | Fusidic acid [periplasm] + H+ [periplasm] -> H+ [cytosol] + Fusidic acid [extracellular space] | several | - | (WP_011042192.1 and WP_011042193.1 and WP_011044913.1) or (WP_011042192.1 and WP_011042372.1 and WP_011044913.1) | -
Guanine transport via diffusion (extracellular to periplasm) | Guanine [extracellular space] <-> Guanine [periplasm] | several | - | WP_011044728.1 or WP_011045755.1 | -
Bicarbonate transport via diffusion (extracellular to periplasm) | Bicarbonate [extracellular space] <-> Bicarbonate [periplasm] | several | - | - | -
Hexadecanoate transport via facilitated irreversible diffusion (extracellular to periplasm) | Hexadecanoate (n-C16:0) [extracellular space] -> Hexadecanoate (n-C16:0) [periplasm] | several | - | WP_011041548.1 | -
Hexadecenoate transport via facilitated irreversible diffusion (extracellular to periplasm) | Hexadecenoate (n-C16:1) [extracellular space] -> Hexadecenoate (n-C16:1) [periplasm] | several | - | WP_011041548.1 | -
4-hydroxyphenylacetate transport via diffusion (extracellular to periplasm) | 4-Hydroxyphenylacetate [extracellular space] <-> 4-Hydroxyphenylacetate [periplasm] | several | - | WP_011042834.1 | -
Isobutyrate transport via diffusion (extracellular to periplasm) | Isobutyrate [extracellular space] <-> Isobutyrate [periplasm] | several | - | WP_011044728.1 or WP_011045755.1 | -
KDO(2)-lipid IV A transport via vector (periplasm to extracellular) | KDO(2)-lipid IV(A) [periplasm] -> KDO(2)-lipid IV(A) [extracellular space] | several | - | - | -
Minocycline transport via TolC system | H+ [periplasm] + Minocycline [periplasm] -> H+ [cytosol] + Minocycline [extracellular space] | several | - | (WP_011042192.1 and WP_011042193.1 and WP_011044913.1) or (WP_011042192.1 and WP_011042372.1 and WP_011044913.1) | -
Octadecanoate transport via facilitated irreversible diffusion (extracellular to periplasm) | Octadecanoate (n-C18:0) [extracellular space] -> Octadecanoate (n-C18:0) [periplasm] | several | - | WP_011041548.1 | -
Octadecenoate (n-C18:1) transport via facilitated irreversible diffusion (extracellular to periplasm) | Octadecenoate (n-C18:1) [extracellular space] -> Octadecenoate (n-C18:1) [periplasm] | several | - | WP_011041548.1 | -
Oxalate:Formate antiporter (extracellular to periplasm) | Oxalate [extracellular space] <-> Oxalate [periplasm] | several | - | WP_011044728.1 or WP_011045755.1 | -
Salmochelin S4 Fe III transport via ton system extracellular | H+ [periplasm] + Salmochelin-S4-Fe-III [extracellular space] -> H+ [cytosol] + Salmochelin-S4-Fe-III [periplasm] | several | - | (WP_011041346.1 and WP_011042561.1 and WP_011042677.1 and WP_011044505.1) or (WP_011041346.1 and WP_011042561.1 and WP_011042677.1 and WP_011044716.1) or (WP_011042540.1 and WP_011042561.1 and WP_011042677.1 and WP_011044505.1) or (WP_011042540.1 and WP_011042561.1 and WP_011042677.1 and WP_011044716.1) or (WP_011042561.1 and WP_011042677.1 and WP_011044505.1 and WP_011044510.1) or (WP_011042561.1 and WP_011042677.1 and WP_011044505.1 and WP_041736993.1) or (WP_011042561.1 and WP_011042677.1 and WP_011044510.1 and WP_011044716.1) or (WP_011042561.1 and WP_011042677.1 and WP_011044716.1 and WP_041736993.1) | -
Toluene  outer membrane porin transport | Toluene [extracellular space] <-> Toluene [periplasm] | several | - | WP_011044728.1 or WP_011045755.1 | -
Tetradecanoate transport via facilitated irreversible diffusion (extracellular to periplasm) | Tetradecanoate (n-C14:0) [extracellular space] -> Tetradecanoate (n-C14:0) [periplasm] | several | - | WP_011041548.1 | -
Tetradecenoate transport via facilitated irreversible diffusion (extracellular to periplasm) | Tetradecenoate (n-C14:1) [extracellular space] -> Tetradecenoate (n-C14:1) [periplasm] | several | - | WP_011041548.1 | -
Tetracycline transport via TolC system | H+ [periplasm] + Tetracycline [periplasm] -> H+ [cytosol] + Tetracycline [extracellular space] | several | - | (WP_011042192.1 and WP_011042193.1 and WP_011044913.1) or (WP_011042192.1 and WP_011042372.1 and WP_011044913.1) | -
Novobiocin transport via diffusion (extracellular to periplasm) | Novobiocin [extracellular space] <-> Novobiocin [periplasm] | several | - | none (spontaneous) | -
Novobiocin transport via TolC system | H+ [periplasm] + Novobiocin [periplasm] -> H+ [cytosol] + Novobiocin [extracellular space] | several | - | (WP_011042192.1 and WP_011042193.1 and WP_011044913.1) or (WP_011042192.1 and WP_011042372.1 and WP_011044913.1) | -
Rifampin transport via diffusion (extracellular to periplasm) | Rifampin [extracellular space] <-> Rifampin [periplasm] | several | - | none (spontaneous) | -
Rifampin transport via TolC system | H+ [periplasm] + Rifampin [periplasm] -> H+ [cytosol] + Rifampin [extracellular space] | several | - | (WP_011042192.1 and WP_011042193.1 and WP_011044913.1) or (WP_011042192.1 and WP_011042372.1 and WP_011044913.1) | -